One subsystem of EMBL GEMs Flavihumibacter petaseus NBRC 106054, a genome-scale metabolic model of Flavihumibacter petaseus NBRC 106054: 23 reactions and 14 genes.
The model file names no subsystems; reactions are grouped by the subsystem or pathway that their identifiers have in BiGG, VMH, KEGG or MetaCyc, so a group may be only a fragment of its pathway.

1. Murein D,D-endopeptidase (murein5px4p) (periplasm)
   H2O + Two disacharide linked murein units, pentapeptide crosslinked tetrapeptide (A2pm->D-ala) (middle of chain) -> Two linked disacharide pentapeptide and tetrapeptide murein units (uncrosslinked, middle of chain)  (periplasm)
   Genes: WP_083990307.1

2. Murein D,D-endopeptidase (murein4px4px4p) (periplasm)
   H2O + Three disacharide linked murein units (tetrapeptide crosslinked tetrapeptide (A2pm->D-ala) & tetrapeptide corsslinked tetrapeptide (A2pm->D-ala)) (middle of chain) -> Three disacharide linked murein units (tetrapeptide crosslinked tetrapeptide (A2pm->D-ala), one uncrosslinked tetrapaptide) (middle of chain)  (periplasm)
   Genes: WP_083990307.1

3. Murein lytic transglycosylase (murein4px4p4p) (periplasm)
   Three disacharide linked murein units (tetrapeptide crosslinked tetrapeptide (A2pm->D-ala), one uncrosslinked tetrapaptide) (middle of chain) -> N-Acetyl-D-glucosamine(anhydrous)N-Acetylmuramyl-tetrapeptide + Two disacharide linked murein units, tetrapeptide corsslinked tetrapeptide (A2pm->D-ala) (middle of chain)  (periplasm)
   Genes: WP_083990372.1

4. N-Acetyl-D-glucosamine(anhydrous)N-Acetylmuramyl-tetrapeptide amidase (periplasm)
   N-Acetyl-D-glucosamine(anhydrous)N-Acetylmuramyl-tetrapeptide + H2O -> L-alanine-D-glutamate-meso-2,6-diaminoheptanedioate-D-alanine + N-Acetyl-D-glucosamine(anhydrous)N-Acetylmuramic acid  (periplasm)
   Genes: WP_052956024.1

5. Tetrapeptide (LalaDgluMdapDala) transport via ABC system (periplasm)
   ATP [cytosol] + H2O [cytosol] + L-alanine-D-glutamate-meso-2,6-diaminoheptanedioate-D-alanine [periplasm] -> L-alanine-D-glutamate-meso-2,6-diaminoheptanedioate-D-alanine [cytosol] + ADP [cytosol] + H+ [cytosol] + Phosphate [cytosol]

6. Tetrapeptide L,D-carboxypeptidase
   L-alanine-D-glutamate-meso-2,6-diaminoheptanedioate-D-alanine + H2O -> L-alanine-D-glutamate-meso-2,6-diaminoheptanedioate + D-Alanine  (cytosol)
   Genes: WP_052956058.1

7. UDP-N-acetylmuramate:L-alanyl-gamma-D-glutamyl-meso-diaminopimelate ligase
   L-alanine-D-glutamate-meso-2,6-diaminoheptanedioate + ATP + UDP-N-acetylmuramate -> ADP + H+ + Phosphate + UDP-N-acetylmuramoyl-L-alanyl-D-gamma-glutamyl-meso-2,6-diaminopimelate  (cytosol)

8. GlcNAc-anhMurNAc tetrapeptide transport in via proton symport (periplasm)
   N-Acetyl-D-glucosamine(anhydrous)N-Acetylmuramyl-tetrapeptide [periplasm] + H+ [periplasm] -> N-Acetyl-D-glucosamine(anhydrous)N-Acetylmuramyl-tetrapeptide [cytosol] + H+ [cytosol]
   Genes: WP_046370046.1

9. N-Acetyl-D-glucosamine(anhydrous)N-Acetylmuramyl-tetrapeptide amidase
   N-Acetyl-D-glucosamine(anhydrous)N-Acetylmuramyl-tetrapeptide + H2O -> L-alanine-D-glutamate-meso-2,6-diaminoheptanedioate-D-alanine + N-Acetyl-D-glucosamine(anhydrous)N-Acetylmuramic acid  (cytosol)
   Genes: WP_046371320.1

10. N-Acetyl-D-glucosamine(anhydrous)N-Acetylmuramyl beta -1,4-N-acetylglucosaminidase
   N-Acetyl-D-glucosamine(anhydrous)N-Acetylmuramic acid + H2O -> N-Acetyl-D-glucosamine + 1,6-anhydrous-N-Acetylmuramate  (cytosol)

11. N-acetylglucosamine kinase, EC 2.7.1.59
   N-Acetyl-D-glucosamine + ATP -> N-Acetyl-D-glucosamine 6-phosphate + ADP + H+  (cytosol)

12. 1,6-anhydrous-N-Acetylmuramate kinase
   1,6-anhydrous-N-Acetylmuramate + ATP + H2O -> N-acetylmuramate 6-phosphate + ADP + H+  (cytosol)
   Genes: WP_046367449.1

13. N-Acetyl-D-glucosamine(anhydrous)N-Acetylmuramyl-tetrapeptide L,D-carboxypeptidase
   N-Acetyl-D-glucosamine(anhydrous)N-Acetylmuramyl-tetrapeptide + H2O -> D-Alanine + N-Acetyl-D-glucosamine(anhydrous)N-Acetylmuramyl-tripeptide  (cytosol)
   Genes: WP_052956058.1

14. N-Acetyl-D-glucosamine(anhydrous)N-Acetylmuramyl-tripeptide amidase
   N-Acetyl-D-glucosamine(anhydrous)N-Acetylmuramyl-tripeptide + H2O -> L-alanine-D-glutamate-meso-2,6-diaminoheptanedioate + N-Acetyl-D-glucosamine(anhydrous)N-Acetylmuramic acid  (cytosol)
   Genes: WP_046371320.1

15. N-Acetyl-D-glucosamine(anhydrous)N-Acetylmuramyl-tripeptide beta -1,4-N-acetylglucosaminidase
   N-Acetyl-D-glucosamine(anhydrous)N-Acetylmuramyl-tripeptide + H2O -> N-Acetyl-D-glucosamine + 1,6-anhydrous-N-Acetylmuramyl-tripeptide  (cytosol)

16. Anhydrous-N-Acetylmuramyl-tripeptide amidase
   1,6-anhydrous-N-Acetylmuramyl-tripeptide + H2O -> L-alanine-D-glutamate-meso-2,6-diaminoheptanedioate + 1,6-anhydrous-N-Acetylmuramate  (cytosol)
   Genes: WP_046371320.1

17. Murein D,D-endopeptidase (murein4px4p) (periplasm)
   H2O + Two disacharide linked murein units, tetrapeptide corsslinked tetrapeptide (A2pm->D-ala) (middle of chain) -> Two linked disacharide tetrapeptide murein units (uncrosslinked, middle of chain)  (periplasm)
   Genes: WP_083990307.1

18. Murein lytic transglycosylase (murein4p4p) (periplasm)
   Two linked disacharide tetrapeptide murein units (uncrosslinked, middle of chain) -> 2 N-Acetyl-D-glucosamine(anhydrous)N-Acetylmuramyl-tetrapeptide  (periplasm)
   Genes: WP_083990372.1

19. Murein L,D-endopeptidase (murein5px3p) (periplasm)
   H2O + Two disacharide linked murein units, pentapeptide corsslinked tripeptide (A2pm->A2pm) (middle of chain) -> Two linked disacharide pentapeptide and tripeptide murein units (uncrosslinked, middle of chain)  (periplasm)
   Genes: WP_046367458.1 or WP_046367459.1 or WP_046367610.1 or WP_046369483.1 or WP_046370978.1 or WP_052955701.1 or WP_083990251.1

20. Murein lytic transglycosylase (murein4p3p) (periplasm)
   Two linked disacharide tetrapeptide and tripeptide murein units (uncrosslinked, middle of chain) -> N-Acetyl-D-glucosamine(anhydrous)N-Acetylmuramyl-tripeptide + N-Acetyl-D-glucosamine(anhydrous)N-Acetylmuramyl-tetrapeptide  (periplasm)
   Genes: WP_083990372.1

21. N-Acetyl-D-glucosamine(anhydrous)N-Acetylmuramyl-tripeptide amidase (periplasm)
   N-Acetyl-D-glucosamine(anhydrous)N-Acetylmuramyl-tripeptide + H2O -> L-alanine-D-glutamate-meso-2,6-diaminoheptanedioate + N-Acetyl-D-glucosamine(anhydrous)N-Acetylmuramic acid  (periplasm)
   Genes: WP_052956024.1

22. GlcNAc-anhMurNAc tripeptide transport in via proton symport (periplasm)
   N-Acetyl-D-glucosamine(anhydrous)N-Acetylmuramyl-tripeptide [periplasm] + H+ [periplasm] -> N-Acetyl-D-glucosamine(anhydrous)N-Acetylmuramyl-tripeptide [cytosol] + H+ [cytosol]
   Genes: WP_046370046.1

23. Murein lytic transglycosylase (murein3p3p) (periplasm)
   Two linked disacharide tripeptide murein units (uncrosslinked, middle of chain) -> 2 N-Acetyl-D-glucosamine(anhydrous)N-Acetylmuramyl-tripeptide  (periplasm)
   Genes: WP_083990372.1

Genes: WP_052956058.1, WP_046371320.1, WP_052956024.1, WP_046370046.1, WP_046367449.1, WP_083990307.1, WP_046367458.1, WP_046367459.1, WP_046367610.1, WP_046369483.1, WP_046370978.1, WP_052955701.1, WP_083990251.1, WP_083990372.1

Subsystem: Murein Recycling